Carbohydrate-active enzymes of one genome, by CAZy family (locus or protein name [GenBank protein]).
Glycoside Hydrolases (GH) in 11 proteins; GlycosylTransferases (GT) in 20 proteins; Carbohydrate Esterases (CE) in 1 proteins; Carbohydrate-Binding Modules (CBM) in 3 proteins

GH1
  DP17_733 (LacG) [AIR82288.1]
GH13
  DP17_150 (MalA) [AIR83223.1]
GH25
  DP17_1446 [AIR82170.1]
GH32
  DP17_583 [AIR83564.1]
GH73
  DP17_831 [AIR83649.1]
  DP17_2083 (AtL) [AIR83053.1]
  DP17_1163 [AIR83079.1]
  DP17_396 [AIR83021.1]
GH170
  DP17_838 [AIR82615.1]
GHnc
  DP17_638 [AIR82628.1]
  DP17_1065 [AIR81872.1]
GT2
  DP17_896 (TagF) [AIR83304.1]
  DP17_1718 [AIR81792.1]
  DP17_1776 [AIR82342.1]
GT4
  DP17_1175 (GtfA) [AIR82971.1]
  DP17_1641 [AIR82856.1]
  DP17_1520 [AIR83019.1]
  DP17_984 [AIR82074.1]
  DP17_110 (BshA) [AIR83451.1]
  DP17_1426 [AIR81985.1]
  DP17_892 [AIR81870.1]
GT8
  DP17_1174 (GtfB) [AIR81907.1]
GT26
  DP17_1714 [AIR82295.1]
GT28
  DP17_2002 [AIR83795.1]
  DP17_77 (MurG) [AIR82117.1]
GT51
  DP17_503 (MgT) [AIR82423.1]
  DP17_102 (Pbp2) [AIR83517.1]
  DP17_359 [AIR81901.1]
GT119
  DP17_2146 [AIR83062.1]
  DP17_627 [AIR83479.1]
GTnc
  DP17_1134 [AIR82864.1]
CE9
  DP17_1773 (NagA) [AIR83006.1]
CBM50
  DP17_1834 [AIR82501.1]
CBM50+CBM50
  DP17_1735 [AIR81837.1]
CBM50+CBM50+CBM50
  DP17_1519 (SafA) [AIR82889.1]

Name of this entry: Staphylococcus epidermidis SEI.